Pathway: Viral life cycle - HIV-1 - Caulobacter vibrioides NA1000
KEGG pathway ccs03250
Organism: Caulobacter vibrioides NA1000 (Prokaryotes > Bacteria > Alphaproteobacteria > Caulobacter)
Projected from a reference pathway through KEGG orthologs, so not all of it need apply to this organism.
Class: Genetic Information Processing > Information processing in viruses

## Genes
* CCNA_01030: peptidyl-prolyl cis-trans isomerase [K03767; EC 5.2.1.8]
* CCNA_01398: peptidyl-prolyl cis-trans isomerase [K03767; EC 5.2.1.8]
